Organism: Oropetium thomaeum
Source: MapMan bin assignment (PLAZA 5.0)

Genes assigned to this bin (2):
- Ot_Chr6_g08674
- Ot_Chr1_g11350

MapMan bin: External stimuli response > light > UV-A/blue light > cryptochrome-mediated photoperception > cryptochrome-signalling inhibitor (BIC)
Identifier: 26.1.2.1.3
Parent bin: External stimuli response > light > UV-A/blue light > cryptochrome-mediated photoperception
